A KEGG organism pathway
Organism: Marivirga arenosa (Prokaryotes > Bacteria > Bacteroidota > Marivirga)
Derived from the reference map by orthology, which does not show that the pathway is active here.
Only part of this genome's gene assignments is listed here.

Genes:
- ligA (QYS47_23215): DNA ligase (NAD+) [K01972; EC 6.5.1.2]
- dnaB (QYS47_22820): replicative DNA helicase [K02314; EC 5.6.2.3]
- dnaG (QYS47_23060): DNA primase [K02316; EC 2.7.7.101]
- polA (QYS47_07580): DNA polymerase I [K02335; EC 2.7.7.7]
- dnaE (QYS47_20290): DNA polymerase III subunit alpha [K02337; EC 2.7.7.7]
- dnaE (QYS47_30505): DNA polymerase III subunit alpha [K02337; EC 2.7.7.7]
- dnaN (QYS47_19410): DNA polymerase III subunit beta [K02338; EC 2.7.7.7]
- holA (QYS47_32095): DNA polymerase III subunit delta [K02340; EC 2.7.7.7]
- QYS47_33430: exonuclease domain-containing protein [K02342; EC 2.7.7.7]
- dnaX (QYS47_20380): DNA polymerase III subunit gamma/tau [K02343; EC 2.7.7.7]
- ssb (QYS47_10775): single-strand DNA-binding protein [K03111]
- rnhA (QYS47_21010): ribonuclease HI [K03469; EC 3.1.26.4]

Name of this pathway: DNA replication - Marivirga arenosa
KEGG pathway marp03030
Class: Genetic Information Processing > Replication and repair

A complex network of interacting proteins and enzymes is required for DNA replication. Generally, DNA replication follows a multistep enzymatic pathway. At the DNA replication fork, a DNA helicase (DnaB or MCM complex) precedes the DNA synthetic machinery and unwinds the duplex parental DNA in cooperation with the SSB or RPA. On the leading strand, replication occurs continuously in a 5 to 3 direction, whereas on the lagging strand, DNA replication occurs discontinuously by synthesis and joining of short Okazaki fragments. In prokaryotes, the leading strand replication apparatus consists of a DNA polymerase (pol III core), a sliding clamp (beta), and a clamp loader (gamma delta complex). The DNA primase (DnaG) is needed to form RNA primers. Normally, during replication of the lagging-strand DNA template, an RNA primer is removed either by an RNase H or by the 5 to 3 exonuclease activity of DNA pol I, and the DNA ligase joins the Okazaki fragments. In eukaryotes, three DNA polymerases (alpha, delta, and epsilon) have been identified. DNA primase forms a permanent complex with DNA polymerase alpha. PCNA and RFC function as a clamp and a clamp loader. FEN 1 and RNase H1 remove the RNA from the Okazaki fragments and DNA ligase I joins the DNA.
